MapMan bin: External stimuli response > pathogen > effector-triggered immunity (ETI) network > co-regulatory protein (RAR1)
Species: Cardamine hirsuta
Database: MapMan bin assignment (PLAZA 5.0)
Identifier: 26.9.2.5
Parent bin: External stimuli response > pathogen > effector-triggered immunity (ETI) network

Genes assigned to this bin (1):
- CARHR264540
